RNA polymerase in Candidatus Organicella extenuata

Genome GCA_030867835.1 (Verrucomicrobiota); 4 of 16 orthologous groups present.

- RpoA, DNA-directed RNA polymerase, alpha subunit/40 kD subunit (COG0202): QTO32_00895 (WMI30459.1, 329 aa)
- RpoB, DNA-directed RNA polymerase, beta subunit/140 kD subunit (COG0085): QTO32_00760 (WMI30433.1, 1232 aa)
- RpoC, DNA-directed RNA polymerase, beta' subunit/160 kD subunit (COG0086): QTO32_00765 (WMI30434.1, 1345 aa)
- RpoD, DNA-directed RNA polymerase, sigma subunit (sigma70/sigma32) (COG0568): QTO32_00465 (WMI30539.1, 432 aa)
Not found in this genome: RpoE (COG1595), RpoE (COG3343), RpoEps (COG5503), RpoF (COG1460), RpoN (COG1508), RpoZ (COG1758), FliA (COG1191), RPB5 (COG2012), RPB7 (COG1095), RPB9 (COG1594), RPB11 (COG1761), RPC10 (COG1996)
